# Chlorocyclohexane and chlorobenzene degradation - Pectobacterium odoriferum
KEGG pathway pcv00361
Organism: Pectobacterium odoriferum (Prokaryotes > Bacteria > Enterobacteria > Pectobacterium)
The steps and any description are KEGG's general ones. This genome's genes are matched to them by orthology.
Class: Metabolism > Xenobiotics biodegradation and metabolism

[Reactions]
  2,5-Dichloro-carboxymethylenebut-2-en-4-olide => 2,5-Dichloro-4-oxohex-2-enedioate. 2,5-Dichloro-carboxymethylenebut-2-en-4-olide + H2O <=> 2,5-Dichloro-4-oxohex-2-enedioate (R06835, EC 3.1.1.45). Catalysed by carboxymethylenebutenolidase: BCS7_00720.
  Chloroacetic acid => Glycolate. Chloroacetic acid + H2O <=> Glycolate + Hydrochloric acid (R05287, EC 3.8.1.2). Catalysed by 2-haloacid dehalogenase: BCS7_18675.
  cis-2-Chloro-4-carboxymethylenebut-2-en-1,4-olide => 2-Chloromaleylacetate. cis-2-Chloro-4-carboxymethylenebut-2-en-1,4-olide + H2O <=> 2-Chloromaleylacetate (R05511, EC 3.1.1.45). Catalysed by carboxymethylenebutenolidase: BCS7_00720.
  trans-4-Carboxymethylenebut-2-en-4-olide => 2-Maleylacetate. trans-4-Carboxymethylenebut-2-en-4-olide + H2O <=> 2-Maleylacetate (R06838, EC 3.1.1.45). Catalysed by carboxymethylenebutenolidase: BCS7_00720.
  cis-4-Carboxymethylenebut-2-en-4-olide => 2-Maleylacetate. cis-4-Carboxymethylenebut-2-en-4-olide + H2O <=> 2-Maleylacetate (R03893, EC 3.1.1.45). Catalysed by carboxymethylenebutenolidase: BCS7_00720.
  Protoanemonin => cis-Acetylacrylate. Protoanemonin + H2O <=> cis-Acetylacrylate (R05510, EC 3.1.1.45). Catalysed by carboxymethylenebutenolidase: BCS7_00720.
  2,3,5-Trichlorodienelactone => 2,3,5-Trichloromaleylacetate. 2,3,5-Trichlorodienelactone + H2O <=> 2,3,5-Trichloromaleylacetate (R09136, EC 3.1.1.45). Catalysed by carboxymethylenebutenolidase: BCS7_00720.
